Organism: Citrus sinensis

Inferred computationally, by protein orthology, from the curated rice pathway; names of forms and residue numbers follow that pathway's proteins.

Steps in order:

Step 1: Branched-chain amino acid aminotransferase
2OG + L-Val -> KIV + L-Glu
Compartment: cytosol
Enzyme or catalyst: Homologues of aminotransferase domain containing protein (LOC_OS04G47190.1), branched-chain-amino-acid:2-oxoglutarate transaminase activity (EC 2.6.1.42)
Where:
  2OG = 2-oxoglutarate(2-)
  L-Val = L-valine zwitterion
  KIV = 3-methyl-2-oxobutanoate
  L-Glu = L-glutamate(1-)
  Homologues of aminotransferase domain containing protein (LOC_OS04G47190.1) = any of orange1.1g016343m, orange1.1g020264m, orange1.1g012487m, orange1.1g019527m, orange1.1g036241m, orange1.1g025084m, orange1.1g024053m, orange1.1g020003m, orange1.1g021564m, orange1.1g021518m, orange1.1g022854m, orange1.1g019986m, orange1.1g020036m, orange1.1g016272m, orange1.1g020028m, orange1.1g023788m, orange1.1g028343m, orange1.1g027646m, orange1.1g047617m, orange1.1g027144m, orange1.1g028415m, orange1.1g021543m, orange1.1g019544m, orange1.1g020258m
Follows, from another pathway: dihydroxy-acid dehydratase
Followed by: step 2

Step 2: 3-methyl-2-oxobutanoate hydroxymethyltransferase
5,10-methylene-THF + KIV + H2O -> 2-dehydropantoate + THF
Compartment: cytosol
Enzyme or catalyst: Homologues of 3-methyl-2-oxobutanoate hydroxymethyltransferase (LOC_OS01G12560.1), 3-methyl-2-oxobutanoate hydroxymethyltransferase activity (EC 2.1.2.11)
Where:
  5,10-methylene-THF = (6R)-5,10-methylenetetrahydrofolic acid
  2-dehydropantoate = 2-dehydropantoic acid
  THF = (6S)-5,6,7,8-tetrahydrofolate(2-)
  Homologues of 3-methyl-2-oxobutanoate hydroxymethyltransferase (LOC_OS01G12560.1) = any of orange1.1g016682m, orange1.1g022677m, orange1.1g026125m
Followed by: step 3

Step 3: 2-dehydropantoate 2-reductase
2-dehydropantoate + NADPH + H+ -> L-pantoate + NADP+
Compartment: cytosol
Enzyme or catalyst: Homologues of glycerol-3-phosphate dehydrogenase (LOC_OS07G12640.1), 2-dehydropantoate 2-reductase activity (EC 1.1.1.169)
Where:
  L-pantoate = (R)-pantoate
  Homologues of glycerol-3-phosphate dehydrogenase (LOC_OS07G12640.1) = any of orange1.1g012596m, orange1.1g014700m, orange1.1g012720m

Members (30): orange1.1g012487m, orange1.1g012596m, orange1.1g012720m, orange1.1g014700m, orange1.1g016272m, orange1.1g016343m, orange1.1g016682m, orange1.1g019527m, orange1.1g019544m, orange1.1g019986m, orange1.1g020003m, orange1.1g020028m, orange1.1g020036m, orange1.1g020258m, orange1.1g020264m, orange1.1g021518m, orange1.1g021543m, orange1.1g021564m, orange1.1g022677m, orange1.1g022854m, orange1.1g023788m, orange1.1g024053m, orange1.1g025084m, orange1.1g026125m, orange1.1g027144m, orange1.1g027646m, orange1.1g028343m, orange1.1g028415m, orange1.1g036241m, orange1.1g047617m

Name of the pathway: Pantothenate biosynthesis I
Plant Reactome R-CSI-1119496; GO: pantothenate biosynthetic process (GO:0015940)

Part of: Cofactor biosyntheses